# Lipid metabolism > lipid degradation > fatty acid degradation > glyoxylate cycle > isocitrate lyase

Organism: Pisum sativum
Source: MapMan bin assignment (PLAZA 5.0)

Genes assigned to this bin (1):
- Psat7g179960

Identifier: 5.7.3.6.3
Parent bin: Lipid metabolism > lipid degradation > fatty acid degradation > glyoxylate cycle
